Molybdopterin biosynthesis in Vaginimicrobium propionicum Marseille-P3275T

Genome GCF_900155645.1 (Actinomycetota); 1 of 12 orthologous groups present.

- MoeA, Molybdopterin Mo-transferase (COG0303; EC 2.10.1.1): CZ356_RS04880 (WP_076388953.1, 404 aa)
  adenylyl-molybdopterin + molybdate = Mo-molybdopterin + AMP + H(+)
Not found in this genome: ModA (COG0725), ModB (COG4149), ModC (COG4148), MoaA (COG2896), MoaC (COG0315), MoaE (COG0314), MoaD (COG1977), MobA (COG0746), MobB (COG1763), ThiF (COG0476), MoaB (COG0521)
